Organism: Caryophanon tenue. Proteins placed by automatic annotation (unreviewed entries).

Sub-pathway: sirohydrochlorin from precorrin-2
Step 1 of 1: precorrin-2 dehydrogenase (EC 1.3.1.76). Genes: A6M13_06655 (A0A1C0Y7B8)
  precorrin-2 + NAD(+) = sirohydrochlorin + NADH + 2 H(+) [RHEA:15613]

Pathway: siroheme biosynthesis (porphyrin-containing compound metabolism) in Caryophanon tenue.
